Ligand: vegfd
Organism: Xenopus tropicalis

Receptors in cell-cell communication lists:
- flt4: listed by ConnectomeDB2025; inferred from the human pair; PMID 21148085, 9435229
- itga9: listed by ConnectomeDB2025; inferred from the human pair; PMID 15590642
- itgb1: listed by ConnectomeDB2025; inferred from the human pair; PMID 15590642
- kdr: listed by ConnectomeDB2025; inferred from the human pair; PMID 9435229
- nrp2: listed by ConnectomeDB2025; inferred from the human pair; PMID 16816121